Arginine and proline metabolism - Octopus sinensis (East Asian common octopus)
KEGG pathway osn00330
Organism: Octopus sinensis (East Asian common octopus) (Eukaryotes > Animals > other Protostomes > Mollusks)
The steps and any description are KEGG's general ones. This genome's genes are matched to them by orthology.
Class: Metabolism > Amino acid metabolism

Proline metabolism (module M00972, complete in this genome)
Step 1: L-Ornithine <=> L-Glutamate 5-semialdehyde. L-Ornithine + 2-Oxoglutarate <=> L-Glutamate 5-semialdehyde + L-Glutamate (R00667, EC 2.6.1.13). Catalysed by ornithine--oxo-acid transaminase: 115218845.
Step 2: L-Glutamate 5-semialdehyde <=> (S)-1-Pyrroline-5-carboxylate. L-Glutamate 5-semialdehyde <=> (S)-1-Pyrroline-5-carboxylate + H2O (R03314). Non-enzymatic.
Step 3: (S)-1-Pyrroline-5-carboxylate <=> L-Proline. L-Proline + NAD+ <=> (S)-1-Pyrroline-5-carboxylate + NADH + H+ (R01248, EC 1.5.1.2). Catalysed by pyrroline-5-carboxylate reductase: 115210645. Alternatively: L-Proline + NADP+ <=> (S)-1-Pyrroline-5-carboxylate + NADPH + H+ (R01251, EC 1.5.1.2). Catalysed by pyrroline-5-carboxylate reductase: 115210645.
Step 4: L-Proline => (S)-1-Pyrroline-5-carboxylate. L-Proline + Quinone <=> (S)-1-Pyrroline-5-carboxylate + Hydroquinone (R01253, EC 1.5.5.2). Catalysed by proline dehydrogenase: 115226133.

Proline biosynthesis, glutamate => proline (module M00015, complete in this genome)
Step 1: L-Glutamate => L-Glutamyl 5-phosphate. ATP + L-Glutamate <=> ADP + L-Glutamyl 5-phosphate (R00239, EC 2.7.2.11). Catalysed by delta-1-pyrroline-5-carboxylate synthetase: 115223144.
Step 2: L-Glutamyl 5-phosphate => L-Glutamate 5-semialdehyde. L-Glutamate 5-semialdehyde + Orthophosphate + NADP+ <=> L-Glutamyl 5-phosphate + NADPH + H+ (R03313, EC 1.2.1.41). Catalysed by delta-1-pyrroline-5-carboxylate synthetase: 115223144.
Step 3: L-Glutamate 5-semialdehyde <=> (S)-1-Pyrroline-5-carboxylate. L-Glutamate 5-semialdehyde <=> (S)-1-Pyrroline-5-carboxylate + H2O (R03314). Non-enzymatic.
Step 4: (S)-1-Pyrroline-5-carboxylate <=> L-Proline. Reaction R01251 (115210645), as in step 3 of module M00972.

Polyamine biosynthesis, arginine => ornithine => putrescine (module M00134, complete in this genome)
Step 1: L-Arginine => L-Ornithine. L-Arginine + H2O <=> L-Ornithine + Urea (R00551, EC 3.5.3.1). Catalysed by arginase: 115216860, 115219198, 115228250.
Step 2: L-Ornithine => Putrescine. L-Ornithine <=> Putrescine + CO2 (R00670, EC 4.1.1.17). Catalysed by ornithine decarboxylase: 115214899, 115229051.

GABA biosynthesis, eukaryotes, putrescine => GABA (module M00135, complete in this genome)
Step 1: Putrescine => N-Acetylputrescine. Reaction R01156. No gene is listed for this step.
Step 2: N-Acetylputrescine => N4-Acetylaminobutanal. N-Acetylputrescine + H2O + Oxygen <=> N4-Acetylaminobutanal + Ammonia + Hydrogen peroxide (R04025, EC 1.4.3.4). Catalysed by monoamine oxidase: 115214837, 115229621.
Step 3: N4-Acetylaminobutanal => 4-Acetamidobutanoate. N4-Acetylaminobutanal + NAD+ + H2O <=> 4-Acetamidobutanoate + NADH + H+ (R05050, EC 1.2.1.3). Catalysed by aldehyde dehydrogenase (NAD+): 115209315, 115217872, 115219110, 115222823; aldehyde dehydrogenase family 9 member A1: 115225913; aldehyde dehydrogenase family 7 member A1: 115218057.
Step 4: 4-Acetamidobutanoate => 4-Aminobutanoate. Reaction R01987. No gene is listed for this step.

Polyamine biosynthesis, arginine => agmatine => putrescine => spermidine (module M00133, partly present)
Step 1: L-Arginine => Agmatine. Reaction R00566. No gene is listed for this step.
Step 2: Agmatine => Putrescine. Reaction R01157. No gene is listed for this step.
Step 3: New starting compound: S-Adenosyl-L-methionine => S-Adenosylmethioninamine. S-Adenosyl-L-methionine + H+ <=> S-Adenosylmethioninamine + CO2 (R00178, EC 4.1.1.50). Catalysed by S-adenosylmethionine decarboxylase: 115214981.
Step 4: S-Adenosylmethioninamine + Putrescine => Spermidine. S-Adenosylmethioninamine + Putrescine <=> 5'-Methylthioadenosine + Spermidine (R01920, EC 2.5.1.16). Catalysed by spermidine synthase: 115217985, 115222533, 115224354, 115227431.

Further reactions
  L-Glutamate 5-semialdehyde => L-Glutamate. L-Glutamate 5-semialdehyde + NADP+ + H2O <=> L-Glutamate + NADPH + H+ (R13148, EC 1.2.1.88). Catalysed by 1-pyrroline-5-carboxylate dehydrogenase: 115217850.
  L-Arginine => L-Arginine phosphate. ATP + L-Arginine <=> ADP + L-Arginine phosphate (R00554, EC 2.7.3.3). Catalysed by arginine kinase: 115209225, 115214455, 115226903.
  4-Aminobutanoate <=> Homocarnosine. ATP + L-Histidine + 4-Aminobutanoate <=> ADP + Orthophosphate + Homocarnosine (R01991, EC 6.3.2.11). Catalysed by carnosine synthase: 115220804, 115220869, 115220883, 115220906.
  4-Aminobutanoate => Homocarnosine. Homocarnosine + H2O <=> 4-Aminobutanoate + L-Histidine (R01992, EC 3.4.13.18). Catalysed by cytosolic nonspecific dipeptidase: 115213823, 115213824.
  L-Arginine <=> Octopine. Octopine + NAD+ + H2O <=> L-Arginine + Pyruvate + NADH + H+ (R00562, EC 1.5.1.11). Catalysed by D-octopine dehydrogenase: 115219799, 115219972.
  Putrescine => 4-Aminobutyraldehyde. Putrescine + Oxygen + H2O <=> 4-Aminobutyraldehyde + Ammonia + Hydrogen peroxide (R01151, EC 1.4.3.22). Catalysed by diamine oxidase: 115220554, 115226162, 115229303.
  4-Aminobutyraldehyde => 4-Aminobutanoate. 4-Aminobutyraldehyde + NADP+ + H2O <=> 4-Aminobutanoate + NADPH + H+ (R01986, EC 1.2.1.3). Catalysed by aldehyde dehydrogenase (NAD+): 115209315, 115217872, 115219110, 115222823; aldehyde dehydrogenase family 9 member A1: 115225913; aldehyde dehydrogenase family 7 member A1: 115218057.
  4-Aminobutyraldehyde => 4-Aminobutanoate. 4-Aminobutyraldehyde + NAD+ + H2O <=> 4-Aminobutanoate + NADH + H+ (R02549, EC 1.2.1.3). Catalysed by aldehyde dehydrogenase (NAD+): 115209315, 115217872, 115219110, 115222823; aldehyde dehydrogenase family 9 member A1: 115225913; aldehyde dehydrogenase family 7 member A1: 115218057.
  Putrescine => N-Acetylputrescine. Acetyl-CoA + Putrescine <=> CoA + N-Acetylputrescine (R01154, EC 2.3.1.57). Catalysed by diamine N-acetyltransferase: 115216299, 115216437, 115216676.
  Spermine => Spermidine. Spermine + Oxygen + H2O <=> Spermidine + 3-Aminopropanal + Hydrogen peroxide (R09076, EC 1.5.3.16, 1.5.3.17). Catalysed by spermine oxidase: 115218916; polyamine oxidase: 115223386.
  Spermidine => Putrescine. Spermidine + Oxygen + H2O <=> Putrescine + 3-Aminopropanal + Hydrogen peroxide (R09077, EC 1.5.3.17). Catalysed by polyamine oxidase: 115223386.
  L-Glutamate 5-semialdehyde => L-Glutamate. L-Glutamate 5-semialdehyde + NAD+ + H2O <=> L-Glutamate + NADH + H+ (R00245, EC 1.2.1.88). Catalysed by 1-pyrroline-5-carboxylate dehydrogenase: 115217850.
  (S)-1-Pyrroline-5-carboxylate => L-Glutamate. (S)-1-Pyrroline-5-carboxylate + NAD+ + 2 H2O <=> L-Glutamate + NADH + H+ (R00707, EC 1.2.1.88). Catalysed by 1-pyrroline-5-carboxylate dehydrogenase: 115217850.
  L-Proline => Hydroxyproline. L-Proline + 2-Oxoglutarate + Oxygen <=> Hydroxyproline + Succinate + CO2 (R01252, EC 1.14.11.2). Catalysed by prolyl 4-hydroxylase: 115215659, 115215795, 115215919, 115223418, 118764821.
  Hydroxyproline => L-1-Pyrroline-3-hydroxy-5-carboxylate. Hydroxyproline + Quinone <=> L-1-Pyrroline-3-hydroxy-5-carboxylate + Hydroquinone (R03295, EC 1.5.5.3). Catalysed by hydroxyproline dehydrogenase: 115221635, 115221636, 115229811, 115231961.
  L-1-Pyrroline-3-hydroxy-5-carboxylate => Hydroxyproline. Hydroxyproline + NAD+ <=> L-1-Pyrroline-3-hydroxy-5-carboxylate + NADH + H+ (R03291, EC 1.5.1.2). Catalysed by pyrroline-5-carboxylate reductase: 115210645.
  L-1-Pyrroline-3-hydroxy-5-carboxylate => Hydroxyproline. Hydroxyproline + NADP+ <=> L-1-Pyrroline-3-hydroxy-5-carboxylate + NADPH + H+ (R03293, EC 1.5.1.2). Catalysed by pyrroline-5-carboxylate reductase: 115210645.
  L-4-Hydroxyglutamate semialdehyde => L-erythro-4-Hydroxyglutamate. L-erythro-4-Hydroxyglutamate + NADH + H+ <=> L-4-Hydroxyglutamate semialdehyde + NAD+ + H2O (R05051, EC 1.2.1.88). Catalysed by 1-pyrroline-5-carboxylate dehydrogenase: 115217850.
  L-erythro-4-Hydroxyglutamate => (4R)-4-Hydroxy-2-oxoglutarate. L-erythro-4-Hydroxyglutamate + 2-Oxoglutarate <=> (4R)-4-Hydroxy-2-oxoglutarate + L-Glutamate (R05052, EC 2.6.1.1). Catalysed by aspartate aminotransferase, cytoplasmic: 115219838, 118766256; aspartate aminotransferase, mitochondrial: 115221535.
  (4R)-4-Hydroxy-2-oxoglutarate => Glyoxylate + Pyruvate. (4R)-4-Hydroxy-2-oxoglutarate <=> Pyruvate + Glyoxylate (R00471, EC 4.1.3.16). Catalysed by 4-hydroxy-2-oxoglutarate aldolase: 115232061.
  L-1-Pyrroline-3-hydroxy-5-carboxylate => L-erythro-4-Hydroxyglutamate. L-1-Pyrroline-3-hydroxy-5-carboxylate + NAD+ + 2 H2O <=> L-erythro-4-Hydroxyglutamate + NADH + H+ (R04444, EC 1.2.1.88). Catalysed by 1-pyrroline-5-carboxylate dehydrogenase: 115217850.
  L-1-Pyrroline-3-hydroxy-5-carboxylate => L-erythro-4-Hydroxyglutamate. L-1-Pyrroline-3-hydroxy-5-carboxylate + NADP+ + 2 H2O <=> L-erythro-4-Hydroxyglutamate + NADPH + H+ (R04445, EC 1.2.1.88). Catalysed by 1-pyrroline-5-carboxylate dehydrogenase: 115217850.
  D-Proline => 1-Pyrroline-2-carboxylate. D-Proline + Oxygen <=> 1-Pyrroline-2-carboxylate + Hydrogen peroxide (R02894, EC 1.4.3.3). Catalysed by D-amino-acid oxidase: 115215645.
  trans-3-Hydroxy-L-proline => 1-Pyrroline-2-carboxylate. trans-3-Hydroxy-L-proline <=> 1-Pyrroline-2-carboxylate + H2O (R04374, EC 4.2.1.77). Catalysed by trans-L-3-hydroxyproline dehydratase: 115213294.

Modules complete in this genome
  Polyamine biosynthesis, arginine => ornithine => putrescine (M00134)
  GABA biosynthesis, eukaryotes, putrescine => GABA (M00135)
  Proline biosynthesis, glutamate => proline (M00015)
  Proline degradation, proline => glutamate (M00970)
  Proline metabolism (M00972)
